Organism: Kushneria sinocarnis. Proteins placed by automatic annotation (unreviewed entries).

Sub-pathway: L-glutamate from L-proline
Step 2 of 2: L-glutamate gamma-semialdehyde dehydrogenase (EC 1.2.1.88); proline dehydrogenase (EC 1.5.5.2). Genes: C7446_2506 (A0A420WUG5)
  L-glutamate 5-semialdehyde + NAD(+) + H2O = L-glutamate + NADH + 2 H(+) [RHEA:30235]
  L-proline + a quinone = (S)-1-pyrroline-5-carboxylate + a quinol + H(+) [RHEA:23784]

Pathway: L-proline degradation into L-glutamate (amino-acid degradation) in Kushneria sinocarnis.
